A KEGG organism pathway
Organism: Exiguobacterium profundum (Prokaryotes > Bacteria > Bacilli > Exiguobacterium)
Genes are placed on KEGG's reference pathway by orthology. The organism may not use every step.

## Reaction sequence 1
Step 1: L-Glutamate => gamma-L-Glutamyl-L-cysteine. ATP + L-Glutamate + L-Cysteine <=> ADP + Orthophosphate + gamma-L-Glutamyl-L-cysteine (R00894, EC 6.3.2.2). Catalysed by glutamate---cysteine ligase: gshAB (OE059_01725).
Step 2: gamma-L-Glutamyl-L-cysteine => Glutathione. ATP + gamma-L-Glutamyl-L-cysteine + Glycine <=> ADP + Orthophosphate + Glutathione (R00497, EC 6.3.2.3). Catalysed by glutamate---cysteine ligase / glutathione synthase: gshAB.

## Further reactions
- NADPH + Glutathione disulfide => NADP+ + Glutathione. 2 Glutathione + NADP+ <=> Glutathione disulfide + NADPH + H+ (R00115, EC 1.8.1.7). Catalysed by glutathione reductase (NADPH): OE059_10520.
- Glutathione => Glutathione disulfide. Hydrogen peroxide + 2 Glutathione <=> Glutathione disulfide + 2 H2O (R00274, EC 1.11.1.9). Catalysed by glutathione peroxidase: OE059_10770.
- Cys-Gly => Glycine + L-Cysteine. Cys-Gly + H2O <=> L-Cysteine + Glycine (R00899, EC 3.4.11.1). Catalysed by leucyl aminopeptidase: OE059_05055.
- R-S-Cysteinylglycine => S-Substituted L-cysteine + Glycine. R-S-Cysteinylglycine + H2O <=> S-Substituted L-cysteine + Glycine (R04951, EC 3.4.11.1). Catalysed by leucyl aminopeptidase: OE059_05055.
- NADP+ => NADPH. Isocitrate + NADP+ <=> 2-Oxoglutarate + CO2 + NADPH + H+ (R00267, EC 1.1.1.42). Catalysed by isocitrate dehydrogenase: icd (OE059_05535).
- NADP+ => NADPH. 6-Phospho-D-gluconate + NADP+ <=> D-Ribulose 5-phosphate + CO2 + NADPH + H+ (R01528, EC 1.1.1.44). Catalysed by 6-phosphogluconate dehydrogenase: gnd (OE059_02655), gnd (OE059_02690).
- Putrescine => Spermidine. S-Adenosylmethioninamine + Putrescine <=> 5'-Methylthioadenosine + Spermidine (R01920, EC 2.5.1.16). Catalysed by spermidine synthase: speE (OE059_01920).
- Cadaverine => Aminopropylcadaverine. S-Adenosylmethioninamine + Cadaverine <=> 5'-Methylthioadenosine + Aminopropylcadaverine (R08359, EC 2.5.1.16). Catalysed by spermidine synthase: speE.

This pathway is Glutathione metabolism - Exiguobacterium profundum.
KEGG pathway epf00480
Class: Metabolism > Metabolism of other amino acids
